# ABC transporters - Lactobacillus amylovorus 30SC
KEGG pathway lai02010
Organism: Lactobacillus amylovorus 30SC (Prokaryotes > Bacteria > Bacilli > Lactobacillus)
The steps and any description are KEGG's general ones. This genome's genes are matched to them by orthology.
Class: Environmental Information Processing > Membrane transport

Interactions and regulation (reference wiring, genes placed by orthology)
Key: -> activation, -| inhibition, => induced expression, =| repressed expression, --- binding, -+- dissociation, ..> indirect effect, -/- lost interaction, ... state change.
Orthophosphate is linked to the complex of LAC30SC_01815 [pstB]/LAC30SC_01820 [pstB]/LAC30SC_07605 [pstB] + LAC30SC_07610 [pstA] + LAC30SC_01800 [pstC]/LAC30SC_07615 [pstC] + LAC30SC_01795 [pstS]/LAC30SC_07620 [pstS] (relation type not given)
Orthophosphoric monoester is linked to the complex of LAC30SC_00695 [phnC] + LAC30SC_00700 [phnE]/LAC30SC_00705 [phnE] + LAC30SC_00065 [phnD]/LAC30SC_00690 [phnD] (relation type not given)
L-Aspartate/L-Glutamate/L-Glutamine is linked to the complex of LAC30SC_02915 [peb1A]/LAC30SC_02955 [peb1A] + LAC30SC_02960 [peb1B]/LAC30SC_02965 [peb1B] + LAC30SC_02950 [peb1C] (relation type not given)
Spermidine/Putrescine is linked to the complex of LAC30SC_03565 [potA] + LAC30SC_03570 [potB] + LAC30SC_03575 [potC] + LAC30SC_03580 [potD] (relation type not given)
L-Arginine/L-Lysine/L-Histidine is linked to the complex of LAC30SC_00620 [artQ] + LAC30SC_00625 [artR] (relation type not given)
Maltose/Maltodextrin is linked to LAC30SC_08030 [msmX]/LAC30SC_08925 [msmX]/LAC30SC_10160 [msmX] (relation type not given)
Galactose oligosaccharide/Cyclomaltodextrin/Maltodextrin is linked to the complex of LAC30SC_08030 [msmX]/LAC30SC_08925 [msmX]/LAC30SC_10160 [msmX] + LAC30SC_10145 [ganQ] + LAC30SC_10150 [ganP] + LAC30SC_10155 [cycB] (relation type not given)
L-Lysine is linked to the complex of LAC30SC_00515 [lysY] + LAC30SC_00520 [lysX1] (relation type not given)
Melibiose/Raffinose/Isomaltotriose is linked to the complex of LAC30SC_08030 [msmX]/LAC30SC_08925 [msmX]/LAC30SC_10160 [msmX] + LAC30SC_08035 [msmG] + LAC30SC_08040 [msmF] + LAC30SC_08045 [msmE] (relation type not given)
Mannitol/D-Sorbitol is linked to LAC30SC_08030 [msmX]/LAC30SC_08925 [msmX]/LAC30SC_10160 [msmX] (relation type not given)
D-Methionine is linked to the complex of LAC30SC_04540 [metN] + LAC30SC_04545 [metI] + LAC30SC_04535 [metQ] (relation type not given)
Sucrose/Maltose/alpha,alpha-Trehalose is linked to LAC30SC_08030 [msmX]/LAC30SC_08925 [msmX]/LAC30SC_10160 [msmX] (relation type not given)
Oligopeptide is linked to the complex of LAC30SC_00970 [oppF] + LAC30SC_00965 [oppD] + LAC30SC_00960 [oppC] + LAC30SC_00955 [oppB] + LAC30SC_00940 [oppA] group (LAC30SC_00940 [oppA], LAC30SC_00945 [oppA], LAC30SC_09025 [oppA], LAC30SC_10540 [oppA]) (relation type not given)
Cellobiose is linked to LAC30SC_08030 [msmX]/LAC30SC_08925 [msmX]/LAC30SC_10160 [msmX] (relation type not given)
alpha-1,5-L-Arabinobiose/alpha-1,5-L-Arabinotriose/alpha-1,5-L-Arabinotetraose is linked to LAC30SC_08030 [msmX]/LAC30SC_08925 [msmX]/LAC30SC_10160 [msmX] (relation type not given)
Chitobiose is linked to LAC30SC_08030 [msmX]/LAC30SC_08925 [msmX]/LAC30SC_10160 [msmX] (relation type not given)
D-Glucose/D-Mannose is linked to LAC30SC_08030 [msmX]/LAC30SC_08925 [msmX]/LAC30SC_10160 [msmX] (relation type not given)
Adenosine/Inosine/Uridine is linked to the complex of LAC30SC_07885 [bmpA]/LAC30SC_10475 [bmpA] + LAC30SC_07900 [nupC] + LAC30SC_07890 [nupA] + LAC30SC_07895 [nupB] (relation type not given)
Biotin is linked to the complex of LAC30SC_00430 [ecfT]/LAC30SC_01575 [ecfT]/LAC30SC_04610 [ecfT] + cbiO (relation type not given)

Genes
LAC30SC_03580: spermidine/putrescine-binding periplasmic protein [K11069]
LAC30SC_03575: spermidine and putrescine ABC transporter permease protein [K11070]
LAC30SC_03570: spermidine-putrescine ABC transporter permease protein [K11071]
LAC30SC_03565: spermidine/putrescine import ATP-binding protein PotA [K11072; EC 7.6.2.11]
LAC30SC_08030: ABC transporter nucleotide binding protein [K10112; EC 7.5.2.-]
LAC30SC_08925: multiple sugar-binding ABC-transporter ATPase protein [K10112; EC 7.5.2.-]
LAC30SC_10160: Maltose ABC transporter, ATP-binding protein [K10112; EC 7.5.2.-]
LAC30SC_10155: maltose ABC transporter permease protein [K15770]
LAC30SC_10150: maltose ABC transporter permease protein [K15771]
LAC30SC_10145: maltose ABC transporter permease protein [K15772]
LAC30SC_08045: sugar ABC transporter, sugar-binding protein [K10117]
LAC30SC_08040: sugar ABC transporter, permease protein [K10118]
LAC30SC_08035: sugar ABC transporter, permease protein [K10119]
LAC30SC_07885: putative lipoprotein A-antigen precursor [K07335]
LAC30SC_10475: hypothetical protein [K07335]
LAC30SC_07895: sugar ABC transporter permease protein [K23535]
LAC30SC_07900: sugar ABC transporter permease protein [K23536]
LAC30SC_07890: simple sugar transport system ATP-binding protein [K23537]
LAC30SC_01795: Phosphate ABC transporter, phosphate-binding protein [K02040]
LAC30SC_07620: ABC-type phosphate transport system, periplasmic component [K02040]
LAC30SC_01800: phosphate ABC transporter, permease protein PstC [K02037]
LAC30SC_07615: phosphate ABC transporter, permease pstc [K02037]
LAC30SC_07610: ABC-type phosphate transport system, permease [K02038]
LAC30SC_01815: phosphate transporter ATP-binding protein [K02036; EC 7.3.2.1]
LAC30SC_01820: phosphate ABC transporter ATP-binding protein [K02036; EC 7.3.2.1]
LAC30SC_07605: phosphate transporter ATP-binding protein [K02036; EC 7.3.2.1]
LAC30SC_00065: alkylphosphonate ABC transporter [K02044]
LAC30SC_00690: Phosphonate ABC transporter, phosphonate-binding protein [K02044]
LAC30SC_00700: ABC-type phosphate/phosphonate transport system, permease component [K02042]
LAC30SC_00705: ABC-type phosphate/phosphonate transport system, permease component [K02042]
LAC30SC_00695: Phosphonate ABC transporter, ATP-binding protein [K02041; EC 7.3.2.2]
LAC30SC_02915: glutamine ABC transporter [K10039]
LAC30SC_02955: glutamine-binding protein precursor [K10039]
LAC30SC_02960: glutamine ABC transporter permease [K10040]
LAC30SC_02965: glutamine ABC transporter membrane protein [K10040]
LAC30SC_02950: phosphate ABC transporter ATP-binding protein [K10041; EC 7.4.2.1]
LAC30SC_00620: glutamine ABC transporter substrate binding/permease protein [K17077]
LAC30SC_00625: phosphate ABC transporter ATP-binding protein [K23060; EC 7.4.2.1]
LAC30SC_00520: glutamine ABC transporter [K17073]
LAC30SC_00515: phosphate ABC transporter ATP-binding protein [K17076]
LAC30SC_04535: Outer membrane lipoprotein precursor [K02073]
LAC30SC_04545: ABC transporter permease protein [K02072]
LAC30SC_04540: methionine import ATP-binding protein MetN [K02071]
LAC30SC_00940: oligopeptide ABC transporter, substrate binding protein [K15580]
LAC30SC_00945: peptide binding protein [K15580]
LAC30SC_09025: oligopeptide ABC transporter substrate binding protein [K15580]
LAC30SC_10540: oligopeptide ABC transporter substrate binding protein [K15580]
LAC30SC_00955: oligopeptide ABC transporter, permease protein [K15581]
LAC30SC_00960: peptide/nickel transport system permease protein [K15582]
LAC30SC_00965: ATP binding protein [K15583]
LAC30SC_00970: ABC-type oligopeptide transport system, ATPase component [K10823]
LAC30SC_00430: ABC transporter permease component [K16785]
LAC30SC_01575: ABC transporter permease [K16785]
LAC30SC_04610: ABC transporter permease protein [K16785]
cbiO (LAC30SC_01565): cobalt transporter ATP-binding subunit [K16786; EC 7.-.-.-]
cbiO (LAC30SC_01570): cobalt transporter ATP-binding subunit [K16787; EC 7.-.-.-]
LAC30SC_07165: ABC transporter ATP binding and permease protein [K18889]
LAC30SC_07160: ABC transporter, ATP-binding/permease protein [K18890]
LAC30SC_02925: ABC transporter ATP-binding and permease protein [K18891]
LAC30SC_02930: ABC transporter ATP-binding and permease protein [K18892]
LAC30SC_09930: ABC transporter ATPase protein [K18887]
LAC30SC_09925: ABC transporter ATPase protein [K18888]
LAC30SC_09745: ABC transporter [K20344]
LAC30SC_07005: ABC transporter ATP binding protein [K19350]
